Organism: Anaeroplasma bactoclasticum. Proteins placed by automatic annotation (unreviewed entries).

Sub-pathway: CTP from cytidine
Step 1 of 3: uridine/cytidine kinase (EC 2.7.1.48). Genes: udk (EI71_00646, A0A397S062)
  cytidine + ATP = CMP + ADP + H(+) [RHEA:24674]
  uridine + ATP = UMP + ADP + H(+) [RHEA:16825]

Pathway: CTP biosynthesis via salvage pathway (pyrimidine metabolism) in Anaeroplasma bactoclasticum.
